L-isoleucine biosynthesis in Leptospira weilii serovar Ranarum str. ICFT

Class: Amino-acid biosynthesis. Proteins placed by automatic annotation (unreviewed entries).

Sub-pathway: L-isoleucine from 2-oxobutanoate
Step 1 of 4: acetolactate synthase (EC 2.2.1.6). Genes: ilvB_2 (LEP1GSC060_2381, N1WG76), ilvB_1 (LEP1GSC060_0050, N1WQY5), ilvN (LEP1GSC060_0049, N1WRC0)
  2 pyruvate + H(+) = (2S)-2-acetolactate + CO2 [RHEA:25249]
Step 2 of 4: ketol-acid reductoisomerase (NADP(+)) (EC 1.1.1.86); ketol-acid reductoisomerase [NAD(P)(+)] (EC 1.1.1.383). Genes: ilvC (LEP1GSC060_2841, N1WJ91)
  (2R)-2,3-dihydroxy-3-methylbutanoate + NADP(+) = (2S)-2-acetolactate + NADPH + H(+) [RHEA:22068]
  (2R,3R)-2,3-dihydroxy-3-methylpentanoate + NADP(+) = (S)-2-ethyl-2-hydroxy-3-oxobutanoate + NADPH + H(+) [RHEA:13493]
Step 3 of 4: dihydroxy-acid dehydratase (EC 4.2.1.9). Genes: ilvD (LEP1GSC060_0244, N1WC11)
  (2R,3R)-2,3-dihydroxy-3-methylpentanoate = (S)-3-methyl-2-oxopentanoate + H2O [RHEA:27694]
  (2R)-2,3-dihydroxy-3-methylbutanoate = 3-methyl-2-oxobutanoate + H2O [RHEA:24809]
Step 4 of 4: branched-chain-amino-acid transaminase (EC 2.6.1.42). Genes: ilvE (LEP1GSC060_2970, N1WN66)
  L-isoleucine + 2-oxoglutarate = (S)-3-methyl-2-oxopentanoate + L-glutamate [RHEA:24801]
  L-leucine + 2-oxoglutarate = 4-methyl-2-oxopentanoate + L-glutamate [RHEA:18321]
  L-valine + 2-oxoglutarate = 3-methyl-2-oxobutanoate + L-glutamate [RHEA:24813]
